Pyruvate oxidation in Homoserinibacter YIM 151385

Genome GCF_027912415.1 (Actinomycetota); 5 of 10 orthologous groups present.

- AcoB, Pyruvate/2-oxoglutarate/acetoin dehydrogenase complex, dehydrogenase (E1) component, beta subunit (COG0022; EC 1.2.4.1): OF852_RS10155 (WP_271119042.1, 325 aa)
- AceF, Pyruvate/2-oxoglutarate dehydrogenase complex, dihydrolipoamide acyltransferase (E2) component (COG0508; EC 2.3.1.12): OF852_RS01185 (WP_271119989.1, 1272 aa), OF852_RS02560 (WP_271120248.1, 588 aa), OF852_RS10160 (WP_271119043.1, 485 aa)
- AcoA, TPP-dependent pyruvate or acetoin dehydrogenase subunit alpha (COG1071; EC 1.2.4.1): OF852_RS10150 (WP_271119041.1, 371 aa)
- AceE, Pyruvate dehydrogenase complex, dehydrogenase (E1) component (COG2609; EC 1.2.4.1): OF852_RS02415 (WP_271120222.1, 908 aa)
- PDC1, TPP-dependent 2-oxoacid decarboxylase, includes indolepyruvate decarboxylase (COG3961; EC 4.1.1.1): OF852_RS13400 (WP_271119657.1, 560 aa)
Not found in this genome: PorA (COG0674), PorB (COG1013), PorG (COG1014), PorD (COG1144), PflD (COG1882)
